Organism: Manihot esculenta
Source: MapMan bin assignment (MapMan store resource 540)

CDP-ethanolamine pathway (9):
- LOC110600349 (choline/ethanolaminephosphotransferase 1)
- LOC110602110 (ethanolamine-phosphate cytidylyltransferase)
- LOC110606694 (serine decarboxylase)
- LOC110609921 (serine decarboxylase)
- LOC110617803 (choline/ethanolaminephosphotransferase 1)
- LOC110618239 (probable ethanolamine kinase)
- LOC110620374 (ethanolamine-phosphate cytidylyltransferase)
- LOC110623432 (ethanolamine-phosphate cytidylyltransferase)
- manes.18g090500

Extramitochondrial phosphatidylserine decarboxylation pathway (2):
- LOC110624825 (phosphatidylserine decarboxylase proenzyme 2)
- LOC110619699 (phosphatidylserine decarboxylase proenzyme 2)

Mitochondrial phosphatidylserine decarboxylation pathway (6):
LOC110610177 LOC122722196 LOC110628322 LOC110618027 LOC110629162 LOC110603448

Acyltransferase (4):
LOC110606428, LOC110615322, LOC110615757, LOC110617719

MapMan bin: Lipid metabolism > glycerolipid metabolism > phosphatidylethanolamine biosynthesis
Identifier: 5.2.4
Parent bin: Lipid metabolism > glycerolipid metabolism
Child terms with annotated genes: Lipid metabolism > glycerolipid metabolism > phosphatidylethanolamine biosynthesis > CDP-ethanolamine pathway (9); Lipid metabolism > glycerolipid metabolism > phosphatidylethanolamine biosynthesis > extramitochondrial phosphatidylserine decarboxylation pathway (2); Lipid metabolism > glycerolipid metabolism > phosphatidylethanolamine biosynthesis > mitochondrial phosphatidylserine decarboxylation pathway (6); Lipid metabolism > glycerolipid metabolism > phosphatidylethanolamine biosynthesis > lyso-phosphatidylethanolamine acyltransferase (LPEAT) (4)
